MapMan bin: Co-factor and vitamine metabolism > riboflavin > riboflavin synthase
Species: Chlamydomonas reinhardtii
Database: MapMan bin assignment (MapMan 3, JGI v5.5)
Identifier: 18.3.2
Parent bin: Co-factor and vitamine metabolism > riboflavin

Genes assigned to this bin (1):
- CHLRE_06g296600v5 (uncharacterized protein)
